Organism: Solanum lycopersicum
Source: MapMan bin assignment (MapMan store resource 539)

Genes assigned to this bin (6):
ATG8a, LOC100736469, LOC100736470, LOC101251945, LOC101253062, Solyc10g006270

MapMan bin: Protein homeostasis > autophagy > phagophore expansion > ATG8-phosphatidylethanolamine conjugation system > ubiquitin-fold protein (ATG8)
Identifier: 19.3.3.4.1
Parent bin: Protein homeostasis > autophagy > phagophore expansion > ATG8-phosphatidylethanolamine conjugation system
